Molybdopterin biosynthesis in Sphingomonas jinjuensis

Class: Cofactor biosynthesis. Proteins placed by automatic annotation (unreviewed entries).

Member: molybdopterin synthase (EC 2.8.1.12). Genes: GGQ80_001023 (A0A840FIG2)
  2 [molybdopterin-synthase sulfur-carrier protein]-C-terminal-Gly-aminoethanethioate + cyclic pyranopterin phosphate + H2O = molybdopterin + 2 [molybdopterin-synthase sulfur-carrier protein]-C-terminal Gly-Gly + 2 H(+) [RHEA:26333]
Member: molybdopterin molybdotransferase (EC 2.10.1.1). Genes: GGQ80_001372 (A0A840F6D3)
  adenylyl-molybdopterin + molybdate = Mo-molybdopterin + AMP + H(+) [RHEA:35047]
Member: GTP 3',8-cyclase (EC 4.1.99.22). Genes: moaA (GGQ80_000955, A0A840FBY9)
  GTP + AH2 + S-adenosyl-L-methionine = (8S)-3',8-cyclo-7,8-dihydroguanosine 5'-triphosphate + 5'-deoxyadenosine + L-methionine + A + H(+) [RHEA:49576]
Member: cyclic pyranopterin monophosphate synthase (EC 4.6.1.17). Genes: moaC (GGQ80_001376, A0A840FCI8)
  (8S)-3',8-cyclo-7,8-dihydroguanosine 5'-triphosphate = cyclic pyranopterin phosphate + diphosphate [RHEA:49580]
Other members. Genes: GGQ80_002173 (A0A840F4M9)
